Molybdopterin biosynthesis in Mariniphaga sediminis

Class: Cofactor biosynthesis. Proteins placed by automatic annotation (unreviewed entries).

Member: molybdopterin adenylyltransferase (EC 2.7.7.75). Genes: D1164_03115 (A0A399D5X6)
  molybdopterin + ATP + H(+) = adenylyl-molybdopterin + diphosphate [RHEA:31331]
Member: molybdopterin molybdotransferase (EC 2.10.1.1). Genes: D1164_03130 (A0A399D7M7)
  adenylyl-molybdopterin + molybdate = Mo-molybdopterin + AMP + H(+) [RHEA:35047]
Member: GTP 3',8-cyclase (EC 4.1.99.22). Genes: moaA (D1164_02500, A0A399CZ26)
  GTP + AH2 + S-adenosyl-L-methionine = (8S)-3',8-cyclo-7,8-dihydroguanosine 5'-triphosphate + 5'-deoxyadenosine + L-methionine + A + H(+) [RHEA:49576]
Other members. Genes: moaC (D1164_03120, A0A399D4M6)
